Purine biosynthesis in Alkalibacter rhizosphaerae ES005

Genome GCF_017352215.1 (Clostridia); 13 of 20 orthologous groups present.

- PurF, Glutamine phosphoribosylpyrophosphate amidotransferase (COG0034; EC 2.4.2.14): J0B03_RS06160 (WP_207298772.1, 471 aa)
- PurD, Phosphoribosylamine-glycine ligase (COG0151; EC 6.3.4.13): J0B03_RS06140 (WP_207298768.1, 417 aa)
- PurN, Folate-dependent phosphoribosylglycinamide formyltransferase (COG0299; EC 2.1.2.2): J0B03_RS06150 (WP_207298770.1, 212 aa)
- PurM, Phosphoribosylaminoimidazole (AIR) synthetase (COG0150; EC 6.3.3.1): J0B03_RS06155 (WP_207298771.1, 341 aa)
- PurK, Phosphoribosylaminoimidazole carboxylase (NCAIR synthetase) (COG0026; EC 6.3.4.18): J0B03_RS11780 (WP_207299789.1, 392 aa)
- PurE, Phosphoribosylcarboxyaminoimidazole (NCAIR) mutase (COG0041; EC 5.4.99.18): J0B03_RS11775 (WP_207299788.1, 165 aa)
- PurC, Phosphoribosylaminoimidazole-succinocarboxamide (SAICAR) synthase (COG0152; EC 6.3.2.6): J0B03_RS06165 (WP_207298773.1, 233 aa), J0B03_RS12270 (WP_246798236.1, 67 aa)
- PurB, Adenylosuccinate lyase (COG0015; EC 4.3.2.2): J0B03_RS00545 (WP_207299957.1, 477 aa)
- PurH, Phosphoribosylaminoimidazolecarboxamide formyltransferase (AICAR transformylase) (COG0138; EC 2.1.2.3): J0B03_RS06145 (WP_246798079.1, 511 aa)
- PurA, Adenylosuccinate synthase (COG0104; EC 6.3.4.4): J0B03_RS06880 (WP_207298902.1, 429 aa)
- GuaB, IMP dehydrogenase/GMP reductase (COG0516; EC 1.1.1.205): J0B03_RS09490 (WP_207299372.1, 485 aa)
- GuaA1, GMP synthase, glutamine amidotransferase domain (COG0518; EC 6.3.5.2): J0B03_RS09495 (WP_207299373.1, 516 aa), J0B03_RS09615 (WP_207299395.1, 429 aa)
- GuaA2, GMP synthase, PP-ATPase domain/subunit (COG0519; EC 6.3.5.2): J0B03_RS09495 (WP_207299373.1, 516 aa), J0B03_RS09615 (WP_207299395.1, 429 aa)
Not found in this genome: PurT (COG0027), PurU (COG0788), PurL1 (COG0046), PurL2 (COG0047), PurS (COG1828), PurP (COG1759), PurO (COG3363)
